A KEGG organism pathway
Organism: Rickettsia philipii (Prokaryotes > Bacteria > Alphaproteobacteria > Rickettsia)
Genes are placed on KEGG's reference pathway by orthology. The organism may not use every step.

## Reaction sequence 1
(1) Acetyl-CoA + Oxaloacetate <=> Citrate. Citrate + CoA <=> Acetyl-CoA + H2O + Oxaloacetate (R00351, EC 2.3.3.1). Catalysed by citrate synthase: gltA (RSA_07210).
(2) Citrate <=> Isocitrate. Citrate <=> cis-Aconitate + H2O (R01325, EC 4.2.1.3). Catalysed by aconitate hydratase: RSA_06780. Then: Isocitrate <=> cis-Aconitate + H2O (R01900, EC 4.2.1.3). Catalysed by aconitate hydratase: RSA_06780. Alternatively: Citrate <=> Isocitrate (R01324, EC 4.2.1.3). Catalysed by aconitate hydratase: RSA_06780.
(3) Isocitrate => 2-Oxoglutarate. Isocitrate + NADP+ <=> Oxalosuccinate + NADPH + H+ (R01899, EC 1.1.1.42). Catalysed by isocitrate dehydrogenase: RSA_01950. Then: Oxalosuccinate <=> 2-Oxoglutarate + CO2 (R00268, EC 1.1.1.42). Catalysed by isocitrate dehydrogenase: RSA_01950. Alternatively: Isocitrate + NADP+ <=> 2-Oxoglutarate + CO2 + NADPH + H+ (R00267, EC 1.1.1.42). Catalysed by isocitrate dehydrogenase: RSA_01950.
(4) 2-Oxoglutarate + Enzyme N6-(lipoyl)lysine => [Dihydrolipoyllysine-residue succinyltransferase] S-succinyldihydrolipoyllysine. 2-Oxoglutarate + Thiamin diphosphate <=> 3-Carboxy-1-hydroxypropyl-ThPP + CO2 (R00621, EC 1.2.4.2). Catalysed by 2-oxoglutarate dehydrogenase E1 component: sucA (RSA_01250). Then: 3-Carboxy-1-hydroxypropyl-ThPP + Enzyme N6-(lipoyl)lysine <=> [Dihydrolipoyllysine-residue succinyltransferase] S-succinyldihydrolipoyllysine + Thiamin diphosphate (R03316, EC 1.2.4.2). Catalysed by 2-oxoglutarate dehydrogenase E1 component: sucA. Alternatively: 2-Oxoglutarate + Enzyme N6-(lipoyl)lysine <=> [Dihydrolipoyllysine-residue succinyltransferase] S-succinyldihydrolipoyllysine + CO2 (R01700, EC 1.2.4.2). Catalysed by 2-oxoglutarate dehydrogenase E1 component: sucA.
(5) [Dihydrolipoyllysine-residue succinyltransferase] S-succinyldihydrolipoyllysine <=> Succinyl-CoA + Enzyme N6-(dihydrolipoyl)lysine. Succinyl-CoA + Enzyme N6-(dihydrolipoyl)lysine <=> CoA + [Dihydrolipoyllysine-residue succinyltransferase] S-succinyldihydrolipoyllysine (R02570, EC 2.3.1.61). Catalysed by 2-oxoglutarate dehydrogenase E2 component (dihydrolipoamide succinyltransferase): RSA_01240.
(6) Enzyme N6-(dihydrolipoyl)lysine <=> Enzyme N6-(lipoyl)lysine. Enzyme N6-(dihydrolipoyl)lysine + NAD+ <=> Enzyme N6-(lipoyl)lysine + NADH + H+ (R07618, EC 1.8.1.4). Catalysed by dihydrolipoyl dehydrogenase: RSA_04265, RSA_06810.
(7) Succinyl-CoA <=> Succinate. ATP + Succinate + CoA <=> ADP + Orthophosphate + Succinyl-CoA (R00405, EC 6.2.1.5). Catalysed by succinyl-CoA synthetase alpha subunit: RSA_03310; succinyl-CoA synthetase beta subunit: sucC (RSA_03315).
(8) Succinate <=> Fumarate. Quinone + Succinate <=> Hydroquinone + Fumarate (R02164, EC 1.3.5.1). Catalysed by succinate dehydrogenase flavoprotein subunit: sdhA (RSA_00925); succinate dehydrogenase iron-sulfur subunit: sdhB (RSA_00400); succinate dehydrogenase cytochrome b subunit: RSA_00910; succinate dehydrogenase membrane anchor subunit: RSA_00920.
(9) Fumarate <=> (S)-Malate. (S)-Malate <=> Fumarate + H2O (R01082, EC 4.2.1.2). Catalysed by fumarate hydratase, class II: fumC (RSA_05615).
(10) (S)-Malate <=> Oxaloacetate. (S)-Malate + NAD+ <=> Oxaloacetate + NADH + H+ (R00342, EC 1.1.1.37). Catalysed by malate dehydrogenase: RSA_02890.

## Reaction sequence 2
(1) Pyruvate + Thiamin diphosphate => 2-(alpha-Hydroxyethyl)thiamine diphosphate. Pyruvate + Thiamin diphosphate <=> 2-(alpha-Hydroxyethyl)thiamine diphosphate + CO2 (R00014, EC 1.2.4.1). Catalysed by pyruvate dehydrogenase E1 component subunit alpha: RSA_01920; pyruvate dehydrogenase E1 component subunit beta: RSA_01925.
(2) 2-(alpha-Hydroxyethyl)thiamine diphosphate + Enzyme N6-(lipoyl)lysine <=> [Dihydrolipoyllysine-residue acetyltransferase] S-acetyldihydrolipoyllysine + Thiamin diphosphate (R03270, EC 1.2.4.1). Catalysed by pyruvate dehydrogenase E1 component subunit alpha: RSA_01920; pyruvate dehydrogenase E1 component subunit beta: RSA_01925.
(3) [Dihydrolipoyllysine-residue acetyltransferase] S-acetyldihydrolipoyllysine <=> Acetyl-CoA + Enzyme N6-(dihydrolipoyl)lysine. Acetyl-CoA + Enzyme N6-(dihydrolipoyl)lysine <=> CoA + [Dihydrolipoyllysine-residue acetyltransferase] S-acetyldihydrolipoyllysine (R02569, EC 2.3.1.12). Catalysed by pyruvate dehydrogenase E2 component (dihydrolipoyllysine-residue acetyltransferase): RSA_03850.
- Alternative to steps 1-3: Pyruvate => Acetyl-CoA. Pyruvate + CoA + NAD+ <=> Acetyl-CoA + CO2 + NADH + H+ (R00209, EC 1.2.1.104). Catalysed by pyruvate dehydrogenase E1 component subunit alpha: RSA_01920; pyruvate dehydrogenase E1 component subunit beta: RSA_01925; dihydrolipoyl dehydrogenase: RSA_04265, RSA_06810; pyruvate dehydrogenase E2 component (dihydrolipoyllysine-residue acetyltransferase): RSA_03850.
(4) Enzyme N6-(dihydrolipoyl)lysine <=> Enzyme N6-(lipoyl)lysine. Reaction R07618 (RSA_04265, RSA_06810), as in step 6 of reaction sequence 1.

Name of this pathway: Citrate cycle (TCA cycle) - Rickettsia philipii
KEGG pathway rph00020
Class: Metabolism > Carbohydrate metabolism

The citrate cycle (TCA cycle, Krebs cycle) is an important aerobic pathway for the final steps of the oxidation of carbohydrates and fatty acids. The cycle starts with acetyl-CoA, the activated form of acetate, derived from glycolysis and pyruvate oxidation for carbohydrates and from beta oxidation of fatty acids. The two-carbon acetyl group in acetyl-CoA is transferred to the four-carbon compound of oxaloacetate to form the six-carbon compound of citrate. In a series of reactions two carbons in citrate are oxidized to CO2 and the reaction pathway supplies NADH for use in the oxidative phosphorylation and other metabolic processes. The pathway also supplies important precursor metabolites including 2-oxoglutarate. At the end of the cycle the remaining four-carbon part is transformed back to oxaloacetate. According to the genome sequence data, many organisms seem to lack genes for the full cycle, but contain genes for specific segments.

## Modules complete in this genome
- Citrate cycle, first carbon oxidation, oxaloacetate => 2-oxoglutarate (M00010)
- Citrate cycle, second carbon oxidation, 2-oxoglutarate => oxaloacetate (M00011)
- Citrate cycle (TCA cycle, Krebs cycle) (M00009)
- Pyruvate oxidation, pyruvate => acetyl-CoA (M00307)
